Molybdopterin biosynthesis in Oerskovia KBS0722

Genome GCF_005937995.2 (Actinomycetota); 9 of 12 orthologous groups present.

- ModA, ABC-type molybdate transport system, periplasmic component (COG0725): FFI11_RS05595 (WP_246857768.1, 273 aa)
- MoaA, GTP 3',8-cyclase MoaA (COG2896; EC 4.1.99.22): FFI11_RS09705 (WP_138825208.1, 388 aa), FFI11_RS12335 (WP_138827391.1, 338 aa)
  GTP + AH2 + S-adenosyl-L-methionine = (8S)-3',8-cyclo-7,8-dihydroguanosine 5'-triphosphate + 5'-deoxyadenosine + L-methionine + A + H(+)
- MoaC, Molybdenum cofactor biosynthesis enzyme MoaC (COG0315; EC 4.6.1.17): FFI11_RS01690 (WP_138822427.1, 157 aa)
  (8S)-3',8-cyclo-7,8-dihydroguanosine 5'-triphosphate = cyclic pyranopterin phosphate + diphosphate
- MoaE, Molybdopterin synthase catalytic subunit MoaE (COG0314; EC 2.8.1.12): FFI11_RS09695 (WP_138827470.1, 136 aa), FFI11_RS12330 (WP_138824627.1, 150 aa)
  2 [molybdopterin-synthase sulfur-carrier protein]-C-terminal-Gly-aminoethanethioate + cyclic pyranopterin phosphate + H2O = molybdopterin + 2 [molybdopterin-synthase sulfur-carrier protein]-C-terminal Gly-Gly + 2 H(+)
- MoaD, Molybdopterin synthase sulfur carrier subunit MoaD (COG1977; EC 2.8.1.12): FFI11_RS01705 (WP_138822425.1, 78 aa)
  2 [molybdopterin-synthase sulfur-carrier protein]-C-terminal-Gly-aminoethanethioate + cyclic pyranopterin phosphate + H2O = molybdopterin + 2 [molybdopterin-synthase sulfur-carrier protein]-C-terminal Gly-Gly + 2 H(+)
- MobA, Molybdopterin-guanine dinucleotide biosynthesis protein A (COG0746; EC 2.7.7.77): FFI11_RS01695 (WP_246857725.1, 219 aa)
  Mo-molybdopterin + GTP + H(+) = Mo-molybdopterin guanine dinucleotide + diphosphate
- ThiF, Molybdopterin biosynthesis adenylyltransferase (COG0476; EC 2.7.7.80): FFI11_RS03555 (WP_138827023.1, 381 aa), FFI11_RS08980 (WP_138825448.1, 430 aa)
  [molybdopterin-synthase sulfur-carrier protein]-C-terminal Gly-Gly + ATP + H(+) = [molybdopterin-synthase sulfur-carrier protein]-C-terminal Gly-Gly-AMP + diphosphate
- MoeA, Molybdopterin Mo-transferase (COG0303; EC 2.10.1.1): FFI11_RS01685 (WP_246857724.1, 464 aa), FFI11_RS09690 (WP_246857839.1, 449 aa)
  adenylyl-molybdopterin + molybdate = Mo-molybdopterin + AMP + H(+)
- MoaB, Molybdopterin adenylyltransferase MoaB/MogA (COG0521; EC 2.7.7.75): FFI11_RS01710 (WP_138822423.1, 176 aa)
  molybdopterin + ATP + H(+) = adenylyl-molybdopterin + diphosphate
Not found in this genome: ModB (COG4149), ModC (COG4148), MobB (COG1763)
